Organism: Flavobacterium sediminis. Proteins placed by automatic annotation (unreviewed entries).

Sub-pathway: CMP-3-deoxy-D-manno-octulosonate from 3-deoxy-D-manno-octulosonate and CTP
Step 1 of 1: 3-deoxy-manno-octulosonate cytidylyltransferase (EC 2.7.7.38). Genes: kdsB (DI487_15220, A0A2U8QXX0)
  3-deoxy-alpha-D-manno-oct-2-ulosonate + CTP = CMP-3-deoxy-beta-D-manno-octulosonate + diphosphate [RHEA:23448]

Pathway: CMP-3-deoxy-D-manno-octulosonate biosynthesis (nucleotide-sugar biosynthesis) in Flavobacterium sediminis.
